L-methionine biosynthesis via salvage pathway in Rugamonas fusca

Class: Amino-acid biosynthesis. Proteins placed by automatic annotation (unreviewed entries).

Sub-pathway: S-methyl-5-thio-alpha-D-ribose 1-phosphate from S-methyl-5'-thioadenosine (phosphorylase route)
Step 1 of 1: S-methyl-5'-thioadenosine phosphorylase (EC 2.4.2.28). Genes: mtnP (H3H36_02205, A0A7W2I5E1)
  S-methyl-5'-thioadenosine + phosphate = 5-(methylsulfanyl)-alpha-D-ribose 1-phosphate + adenine [RHEA:11852]
